Glyoxylate and dicarboxylate metabolism - Massilia litorea
KEGG pathway mlir00630
Organism: Massilia litorea (Prokaryotes > Bacteria > Betaproteobacteria > Massilia)
Projected from a reference pathway through KEGG orthologs, so not all of it need apply to this organism.
Class: Metabolism > Carbohydrate metabolism

[Glyoxylate cycle (module M00012, complete in this genome)]
1) Acetyl-CoA + Oxaloacetate <=> Citrate. Citrate + CoA <=> Acetyl-CoA + H2O + Oxaloacetate (R00351, EC 2.3.3.1, 2.3.3.5). Catalysed by citrate synthase: gltA (LPB04_12560); 2-methylcitrate synthase: prpC (LPB04_22035).
2) Citrate <=> cis-Aconitate. Citrate <=> cis-Aconitate + H2O (R01325, EC 4.2.1.3). Catalysed by aconitate hydratase: acnA (LPB04_12510); aconitate hydratase 2 / 2-methylisocitrate dehydratase: acnB (LPB04_17580).
3) cis-Aconitate <=> Isocitrate. Isocitrate <=> cis-Aconitate + H2O (R01900, EC 4.2.1.3). Catalysed by aconitate hydratase: acnA; aconitate hydratase 2 / 2-methylisocitrate dehydratase: acnB.
4) Isocitrate => Glyoxylate. Isocitrate <=> Succinate + Glyoxylate (R00479, EC 4.1.3.1). Catalysed by isocitrate/methylisocitrate lyase: aceA (LPB04_14000), LPB04_18910.
5) Acetyl-CoA + Glyoxylate <=> (S)-Malate. (S)-Malate + CoA <=> Acetyl-CoA + H2O + Glyoxylate (R00472, EC 2.3.3.9). Catalysed by malate synthase: LPB04_18950.
6) (S)-Malate <=> Oxaloacetate. (S)-Malate + NAD+ <=> Oxaloacetate + NADH + H+ (R00342, EC 1.1.1.37). Catalysed by malate dehydrogenase: LPB04_12525.

[Photorespiration (module M00532, partly present)]
1) D-Ribulose 1,5-bisphosphate => 2-Phosphoglycolate + 3-Phospho-D-glycerate. Reaction R03140. No gene is listed for this step.
2) 2-Phosphoglycolate => Glycolate. 2-Phosphoglycolate + H2O <=> Glycolate + Orthophosphate (R01334, EC 3.1.3.18). Catalysed by phosphoglycolate phosphatase: LPB04_02610, LPB04_04825, LPB04_10845.
3) Glycolate + Oxygen <=> Glyoxylate + Hydrogen peroxide (R00475, EC 1.1.3.15). Catalysed by glycolate dehydrogenase FAD-linked subunit: LPB04_01535, LPB04_23175; glycolate dehydrogenase FAD-binding subunit: glcE (LPB04_01530), glcE (LPB04_23180); glycolate dehydrogenase iron-sulfur subunit: glcF (LPB04_01525), glcF (LPB04_23185).
4) Hydrogen peroxide => Oxygen. 2 Hydrogen peroxide <=> Oxygen + 2 H2O (R00009, EC 1.11.1.6). Catalysed by catalase: LPB04_01405, LPB04_05010, LPB04_20120.
5) From the product of step 3: Glyoxylate + L-Glutamate => 2-Oxoglutarate + Glycine. Glycine + 2-Oxoglutarate <=> Glyoxylate + L-Glutamate (R00372, EC 2.6.1.44, 2.6.1.-). Catalysed by alanine-glyoxylate transaminase / serine-glyoxylate transaminase / serine-pyruvate transaminase: LPB04_16965; 2-aminoadipate transaminase: LPB04_13690.
Alternative to step 5: Glyoxylate => Glycine. L-Alanine + Glyoxylate <=> Pyruvate + Glycine (R00369, EC 2.6.1.44, 2.6.1.-). Catalysed by alanine-glyoxylate transaminase / serine-glyoxylate transaminase / serine-pyruvate transaminase: LPB04_16965; 2-aminoadipate transaminase: LPB04_13690.
6) Glycine => L-Serine. 5,10-Methylenetetrahydrofolate + Glycine + H2O <=> Tetrahydrofolate + L-Serine (R00945, EC 2.1.2.1). Catalysed by glycine hydroxymethyltransferase: LPB04_21655.
7) L-Serine + Glyoxylate <=> Hydroxypyruvate + Glycine (R00588, EC 2.6.1.45). Catalysed by alanine-glyoxylate transaminase / serine-glyoxylate transaminase / serine-pyruvate transaminase: LPB04_16965.
8) Hydroxypyruvate => D-Glycerate. D-Glycerate + NAD+ <=> Hydroxypyruvate + NADH + H+ (R01388, EC 1.1.1.29, 1.1.1.81). Catalysed by glycerate dehydrogenase: LPB04_18810, LPB04_20135; glyoxylate/hydroxypyruvate reductase: LPB04_05610, LPB04_23625. Alternatively: D-Glycerate + NADP+ <=> Hydroxypyruvate + NADPH + H+ (R01392, EC 1.1.1.79, 1.1.1.81). Catalysed by glyoxylate/hydroxypyruvate reductase: LPB04_05610, LPB04_23625.
9) D-Glycerate => 3-Phospho-D-glycerate. Reaction R01514. No gene is listed for this step.
10) From the product of step 7: Glycine => Ammonia. Glycine + Tetrahydrofolate + NAD+ <=> 5,10-Methylenetetrahydrofolate + Ammonia + CO2 + NADH + H+ (R01221, EC 1.4.1.27). Catalysed by glycine cleavage system P protein (glycine dehydrogenase): gcvP (LPB04_15625); dihydrolipoyl dehydrogenase: LPB04_05110, lpdA (LPB04_10325), lpdA (LPB04_12650), lpdA (LPB04_17295); glycine cleavage system T protein (aminomethyltransferase): gcvT (LPB04_15635); glycine cleavage system H protein: gcvH (LPB04_15630).

[Further reactions]
Acetyl-CoA => Acetoacetyl-CoA. 2 Acetyl-CoA <=> CoA + Acetoacetyl-CoA (R00238, EC 2.3.1.9). Catalysed by acetyl-CoA C-acetyltransferase: LPB04_05445, LPB04_06380.
Acetoacetyl-CoA => (R)-3-Hydroxybutanoyl-CoA. (R)-3-Hydroxybutanoyl-CoA + NADP+ <=> Acetoacetyl-CoA + NADPH + H+ (R01977, EC 1.1.1.36). Catalysed by acetoacetyl-CoA reductase: phbB (LPB04_06385).
Formate <=> CO2. Formate + NAD+ <=> H+ + CO2 + NADH (R00519, EC 1.17.1.9). Catalysed by formate dehydrogenase major subunit: fdhF (LPB04_09745), LPB04_14845; formate dehydrogenase iron-sulfur subunit: LPB04_14850; formate dehydrogenase subunit gamma: LPB04_14860; formate dehydrogenase beta subunit: LPB04_09740.
Glycolate <=> Glyoxylate. Glycolate + NADP+ <=> Glyoxylate + NADPH + H+ (R00465, EC 1.1.1.79). Catalysed by glyoxylate/hydroxypyruvate reductase: LPB04_05610, LPB04_23625.
Glycolate => Glyoxylate. Glycolate + Acceptor <=> Glyoxylate + Reduced acceptor (R00476, EC 1.1.99.14). Catalysed by glycolate dehydrogenase FAD-linked subunit: LPB04_01535, LPB04_23175; glycolate dehydrogenase FAD-binding subunit: glcE; glycolate dehydrogenase iron-sulfur subunit: glcF.
Glycolate <=> Glyoxylate. Glycolate + NAD+ <=> Glyoxylate + NADH + H+ (R00717, EC 1.1.1.29). Catalysed by glycerate dehydrogenase: LPB04_18810, LPB04_20135.
L-Glutamate => L-Glutamine. ATP + L-Glutamate + Ammonia <=> ADP + Orthophosphate + L-Glutamine (R00253, EC 6.3.1.2). Catalysed by glutamine synthetase: LPB04_07960, LPB04_07990.
Hydroxypyruvate <=> 2-Hydroxy-3-oxopropanoate (R01394, EC 5.3.1.22). Catalysed by hydroxypyruvate isomerase: hyi (LPB04_21245).
D-Glycerate <=> 2-Hydroxy-3-oxopropanoate. D-Glycerate + NAD+ <=> 2-Hydroxy-3-oxopropanoate + NADH + H+ (R01745, EC 1.1.1.60). Catalysed by 2-hydroxy-3-oxopropionate reductase: LPB04_04430.
D-Glycerate <=> 2-Hydroxy-3-oxopropanoate. D-Glycerate + NADP+ <=> 2-Hydroxy-3-oxopropanoate + NADPH + H+ (R01747, EC 1.1.1.60). Catalysed by 2-hydroxy-3-oxopropionate reductase: LPB04_04430.
D-Glycerate => 2-Phospho-D-glycerate. D-Glycerate + ATP <=> 2-Phospho-D-glycerate + ADP (R08572, EC 2.7.1.165). Catalysed by glycerate 2-kinase: LPB04_18790; glycerate 2-kinase: LPB04_14570.
Acetate => Acetyl-CoA. ATP + Acetate + CoA <=> AMP + Diphosphate + Acetyl-CoA (R00235, EC 6.2.1.1). Catalysed by acetyl-CoA synthetase: LPB04_14890, acs (LPB04_23205).
4-Hydroxy-2-oxoglutarate <=> Pyruvate + Glyoxylate (R00470, EC 4.1.3.42). Catalysed by 2-dehydro-3-deoxyphosphogluconate aldolase / (4S)-4-hydroxy-2-oxoglutarate aldolase: eda (LPB04_11430).
N-Formylderivatives => Formate. N-Formyl-L-glutamate + H2O <=> Formate + L-Glutamate (R00525, EC 3.5.1.68). Catalysed by N-formylglutamate deformylase: hutG (LPB04_08410).
N-Formylderivatives => Formate. 10-Formyltetrahydrofolate + H2O <=> Formate + Tetrahydrofolate (R00944, EC 3.5.1.10). Catalysed by formyltetrahydrofolate deformylase: purU (LPB04_21110).
meso-Tartaric acid <=> 2-Hydroxy-3-oxosuccinate. meso-Tartaric acid + NAD+ <=> 2-Hydroxy-3-oxosuccinate + NADH + H+ (R02545, EC 1.1.1.93). Catalysed by tartrate dehydrogenase/decarboxylase / D-malate dehydrogenase: LPB04_01790, LPB04_14560.
(R,R)-Tartaric acid <=> 2-Hydroxy-3-oxosuccinate. (R,R)-Tartaric acid + NAD+ <=> 2-Hydroxy-3-oxosuccinate + NADH + H+ (R06180, EC 1.1.1.93). Catalysed by tartrate dehydrogenase/decarboxylase / D-malate dehydrogenase: LPB04_01790, LPB04_14560.

[Compounds on the reference map, across all species]
Oxygen; CO2; Ammonia; Pyruvate; Acetyl-CoA; L-Glutamate; 2-Oxoglutarate; Hydrogen peroxide; Acetate; Oxaloacetate; Glycine; Succinate; Glyoxylate; Formate; L-Glutamine; L-Serine; Succinyl-CoA; Propanoyl-CoA; Glycerone phosphate; Butanoyl-CoA; (S)-Malate; Citrate; Glycolate; Hydroxypyruvate; 3-Phospho-D-glycerate; Oxalate; D-Glycerate; Glycolaldehyde; Isocitrate; Oxalyl-CoA; Acetoacetyl-CoA; cis-Aconitate; meso-Tartaric acid; 2-Phospho-D-glycerate; (S)-Methylmalonyl-CoA; Formyl-CoA; Crotonoyl-CoA; Pentanoyl-CoA; (R,R)-Tartaric acid; Dihydroxyfumarate; 2-Phosphoglycolate; 4-Hydroxy-2-oxoglutarate; 2-Hydroxy-3-oxopropanoate; D-Ribulose 1,5-bisphosphate; (R)-Methylmalonyl-CoA; Ethylene glycol; Mesaconate; 3-Ethylmalate; 3-Oxalomalate; 3-Propylmalate; Formyl phosphate; 2-Hydroxy-3-oxoadipate; 2-Hydroxy-3-oxosuccinate; trans-2,3-Epoxysuccinate; (R)-3-Hydroxybutanoyl-CoA; L-threo-3-Methylaspartate; L-Malyl-CoA; L-erythro-3-Methylmalyl-CoA; 2-Methylfumaryl-CoA; N-Formylderivatives; (2S)-Ethylmalonyl-CoA; (2S)-Methylsuccinyl-CoA; (2R)-Ethylmalonyl-CoA; D-Ribulose 1-phosphate

[Modules complete in this genome]
Glyoxylate cycle (M00012)
Glycine cleavage system (M00621)

[Related pathways]
Glycolysis / Gluconeogenesis; Citrate cycle (TCA cycle); Pentose phosphate pathway; Ascorbate and aldarate metabolism; Fatty acid degradation; Purine metabolism; Alanine, aspartate and glutamate metabolism; Glycine, serine and threonine metabolism; Pyruvate metabolism; Carbon fixation by Calvin cycle; Vitamin B6 metabolism; Nitrogen metabolism
